Organism: Olivibacter domesticus. Proteins placed by automatic annotation (unreviewed entries).

Sub-pathway: L-serine from 3-phospho-D-glycerate
Step 2 of 3: phosphoserine transaminase (EC 2.6.1.52). Genes: serC (SAMN05661044_02298, A0A1H7PN38)
  O-phospho-L-serine + 2-oxoglutarate = 3-phosphooxypyruvate + L-glutamate [RHEA:14329]
  4-(phosphooxy)-L-threonine + 2-oxoglutarate = (R)-3-hydroxy-2-oxo-4-phosphooxybutanoate + L-glutamate [RHEA:16573]

Pathway: L-serine biosynthesis (amino-acid biosynthesis) in Olivibacter domesticus.
